Fatty acid oxidation in Bacteroides sp D2
Subsystem of AGORA2 Bacteroides sp D2, a genome-scale metabolic model of Bacteroides sp D2, version 2.01. It holds 3 reactions and 8 genes.

1. Acetyl Coenzyme A Carboxylase (ACCOAC), EC 6.4.1.2
   Acetyl-CoA + ATP + Bicarbonate -> ADP + proton + Malonyl-CoA + hydrogenphosphate  (cytosol)
   Genes: 556259.3.peg.2091 or 556259.3.peg.3471 or 556259.3.peg.3657

2. Malonyl Coenzyme A-Acp Transacylase (MCOATA), EC 2.3.1.85
   acyl carrier protein + Malonyl-CoA <-> Coenzyme A + Malonyl-[acyl-carrier protein]  (cytosol)
   Genes: 556259.3.peg.4731

3. Acetyl Coenzyme A Acp Transacylase (ACOATA), EC 2.3.1.38
   acyl carrier protein + Acetyl-CoA <-> Acetyl-ACP + Coenzyme A  (cytosol)
   Genes: (556259.3.peg.1550 and 556259.3.peg.1552 and 556259.3.peg.1672) or (556259.3.peg.1672 and 556259.3.peg.2917)